Carbohydrate-active enzymes of one genome, by CAZy family (locus or protein name [GenBank protein]).
Glycoside Hydrolases (GH) in 46 proteins; GlycosylTransferases (GT) in 41 proteins; Carbohydrate Esterases (CE) in 3 proteins; Auxiliary Activitys (AA) in 3 proteins; Carbohydrate-Binding Modules (CBM) in 4 proteins

GH1 (2): MWH14_06220 (AscB) [URE79897.1]; MWH14_17590 [URE78200.1]
GH2 (1): MWH14_06210 (UidA) [URE79895.1]
GH3 (2): MWH14_09220 (NagZ) [URE80442.1]; MWH14_19495 [URE78538.1]
GH4 (1): MWH14_16060 [URE77915.1]
GH6 (1): MWH14_08815 [URE80367.1]
GH15 (1): MWH14_01345 [URE78990.1]
GH18 (3): MWH14_13155 [URE77396.1]; MWH14_06570 [URE79964.1]; MWH14_13460 [URE77444.1]
GH19 (1): MWH14_14365 [URE77616.1]
GH20 (2): MWH14_14725 [URE77681.1]; MWH14_05510 [URE79762.1]
GH23 (4): MWH14_03505 (SltY) [URE79402.1]; MWH14_04810 (MltC) [URE79639.1]; MWH14_07855 (MltF) [URE80710.1]; MWH14_12430 [URE77256.1]
GH23+CBM50+CBM50 (1): MWH14_04075 (MltD) [URE79511.1]
GH24 (1): MWH14_11045 [URE76998.1]
GH32 (1): MWH14_05580 [URE79775.1]
GH65 (1): MWH14_05275 [URE79718.1]
GH73 (2): MWH14_13600 (FlgJ) [URE77471.1]; MWH14_02585 [URE79227.1]
GH77 (1): MWH14_22065 (MalQ) [URE81127.1]
GH102 (1): MWH14_16280 (MltA) [URE77957.1]
GH103 (1): MWH14_11350 [URE77055.1]
GH109 (16): MWH14_21095 (fragment) [URE78785.1]; MWH14_20160 (fragment) [URE78654.1]; MWH14_20420 (fragment) [URE78690.1]; MWH14_20355 (fragment) [URE78681.1]; MWH14_20680 (fragment) [URE78726.1]; MWH14_20095 (fragment) [URE78645.1]; MWH14_20615 (fragment) [URE78717.1]; MWH14_20290 (fragment) [URE78672.1]; MWH14_20030 (fragment) [URE78636.1]; MWH14_20810 (fragment) [URE78744.1]; MWH14_20225 (fragment) [URE78663.1]; MWH14_20745 (fragment) [URE78735.1]; MWH14_20985 (fragment) [URE78769.1]; MWH14_20875 (fragment) [URE78753.1]; MWH14_20550 (fragment) [URE78708.1]; MWH14_20485 (fragment) [URE78699.1]
GHnc (2): MWH14_21510 [URE81017.1]; MWH14_09180 (MltG) [URE80434.1]
GT2 (6): MWH14_04685 [URE79617.1]; MWH14_04300 (BcsA) [URE79552.1]; MWH14_04725 (fragment) [URE79625.1]; MWH14_03205 [URE79345.1]; MWH14_04715 [URE79623.1]; MWH14_12325 (ArnC) [URE77239.1]
GT4 (5): MWH14_04710 (fragment) [URE79622.1]; MWH14_19585 [URE78554.1]; MWH14_19730 [URE78583.1]; MWH14_19590 [URE78555.1]; MWH14_04740 [URE79626.1]
GT5 (1): MWH14_01350 (GlgA) [URE78991.1]
GT8 (4): MWH14_19720 [URE78581.1]; MWH14_19710 [URE78579.1]; MWH14_07835 (fragment) [URE80195.1]; MWH14_19715 [URE78580.1]
GT9 (3): MWH14_19735 (RfaQ) [URE78584.1]; MWH14_19675 (RfaF) [URE78572.1]; MWH14_19680 (RfaC) [URE78573.1]
GT19 (1): MWH14_16120 (LpxB) [URE77926.1]
GT25 (1): MWH14_19785 [URE78593.1]
GT26 (1): MWH14_18805 (RffM) [URE78422.1]
GT28 (1): MWH14_06715 (MurG) [URE79992.1]
GT30 (1): MWH14_19690 (WaaA) [URE78575.1]
GT32 (1): MWH14_19790 [URE78594.1]
GT35 (2): MWH14_22060 (MalP) [URE81126.1]; MWH14_06370 (GlgP) [URE79925.1]
GT51 (4): MWH14_07985 (PbpC) [URE80222.1]; MWH14_00805 (MrcA) [URE78888.1]; MWH14_16955 (MtgA) [URE78078.1]; MWH14_05860 (MrcB) [URE79828.1]
GT56 (1): MWH14_18815 [URE78424.1]
GT81 (1): MWH14_06510 [URE79953.1]
GT83 (2): MWH14_12310 (ArnT) [URE77236.1]; MWH14_02640 (ArnT) [URE79238.1]
GT119 (2): MWH14_15870 (MrdB) [URE77885.1]; MWH14_06710 (FtsW) [URE79991.1]
GT120 (1): MWH14_18810 (WzyE) [URE78423.1]
GT121 (1): MWH14_19705 [URE78578.1]
GT132 (1): MWH14_19575 [URE78552.1]
GTnc (1): MWH14_19580 [URE78553.1]
CE9 (2): MWH14_01985 (NagA) [URE79112.1]; MWH14_15685 (NagA) [URE77857.1]
CE11 (1): MWH14_06745 (LpxC) [URE79997.1]
AA10 (3): MWH14_10345 [URE80655.1]; MWH14_11785 [URE77138.1]; MWH14_12390 [URE77249.1]
CBM48+GH13 (1): MWH14_01355 (GlgB) [URE78992.1]
CBM50 (2): MWH14_11470 (MepM) [URE77077.1]; MWH14_05340 (NlpD) [URE79731.1]

This is Providencia stuartii CMC-4104.